A KEGG organism pathway
Organism: Mycolicibacterium aurum (Prokaryotes > Bacteria > Actinomycetota > Mycolicibacterium)
The steps and any description are KEGG's general ones. This genome's genes are matched to them by orthology.

[Reaction sequence 1 (genes listed for only part of it)]
1) GTP => 2,5-Diamino-6-(5-phospho-D-ribosylamino)pyrimidin-4(3H)-one. GTP + 4 H2O <=> Formate + 2,5-Diamino-6-(5-phospho-D-ribosylamino)pyrimidin-4(3H)-one + 2 Orthophosphate (R00425, EC 3.5.4.25). Catalysed by 3,4-dihydroxy 2-butanone 4-phosphate synthase / GTP cyclohydrolase II: ribA (NCTC10437_01555), ribBA_1 (NCTC10437_02529).
2) 2,5-Diamino-6-(5-phospho-D-ribosylamino)pyrimidin-4(3H)-one => 5-Amino-6-(5'-phosphoribosylamino)uracil. 2,5-Diamino-6-(5-phospho-D-ribosylamino)pyrimidin-4(3H)-one + H2O <=> 5-Amino-6-(5'-phosphoribosylamino)uracil + Ammonia (R03459, EC 3.5.4.26). Catalysed by diaminohydroxyphosphoribosylaminopyrimidine deaminase / 5-amino-6-(5-phosphoribosylamino)uracil reductase: ribD_2 (NCTC10437_02522).
3) 5-Amino-6-(5'-phosphoribosylamino)uracil => 5-Amino-6-(5'-phospho-D-ribitylamino)uracil. 5-Amino-6-(5'-phospho-D-ribitylamino)uracil + NADP+ <=> 5-Amino-6-(5'-phosphoribosylamino)uracil + NADPH + H+ (R03458, EC 1.1.1.193). Catalysed by diaminohydroxyphosphoribosylaminopyrimidine deaminase / 5-amino-6-(5-phosphoribosylamino)uracil reductase: ribD_2.
4) 5-Amino-6-(5'-phospho-D-ribitylamino)uracil => 5-Amino-6-(1-D-ribitylamino)uracil. Reaction R07280. No gene is listed for this step.
5) New starting compound: D-Ribulose 5-phosphate => L-3,4-Dihydroxybutan-2-one 4-phosphate. D-Ribulose 5-phosphate <=> L-3,4-Dihydroxybutan-2-one 4-phosphate + Formate (R07281, EC 4.1.99.12). Catalysed by 3,4-dihydroxy 2-butanone 4-phosphate synthase / GTP cyclohydrolase II: ribA, ribBA_1.
6) 5-Amino-6-(1-D-ribitylamino)uracil + L-3,4-Dihydroxybutan-2-one 4-phosphate => 6,7-Dimethyl-8-(D-ribityl)lumazine. 5-Amino-6-(1-D-ribitylamino)uracil + L-3,4-Dihydroxybutan-2-one 4-phosphate <=> 6,7-Dimethyl-8-(D-ribityl)lumazine + 2 H2O + Orthophosphate (R04457, EC 2.5.1.78). Catalysed by 6,7-dimethyl-8-ribityllumazine synthase: ribH (NCTC10437_02530).
7) 6,7-Dimethyl-8-(D-ribityl)lumazine => Riboflavin. 2 6,7-Dimethyl-8-(D-ribityl)lumazine <=> Riboflavin + 5-Amino-6-(1-D-ribitylamino)uracil (R00066, EC 2.5.1.9). Catalysed by riboflavin synthase: ribE (NCTC10437_02528).
8) Riboflavin => FMN. ATP + Riboflavin <=> ADP + FMN (R00549, EC 2.7.1.26). Catalysed by riboflavin kinase / FMN adenylyltransferase: ribF (NCTC10437_02200).
9) FMN => FAD. ATP + FMN <=> Diphosphate + FAD (R00161, EC 2.7.7.2). Catalysed by riboflavin kinase / FMN adenylyltransferase: ribF.

[Further reactions]
Reduced FMN => Dimethylbenzimidazole. Reduced FMN + Oxygen <=> Dimethylbenzimidazole + D-Erythrose 4-phosphate + H2O (R09083, EC 1.13.11.79). Catalysed by 5,6-dimethylbenzimidazole synthase: NCTC10437_00337.
FMN => Reduced FMN. Reduced FMN + NADP+ <=> FMN + NADPH + H+ (R05706, EC 1.5.1.38). Catalysed by FMN reductase: azo1_2 (NCTC10437_03983).

[Compounds on the reference map, across all species]
FAD; GTP; FMN; D-Ribulose 5-phosphate; Dimethylallyl diphosphate; Riboflavin; Ribitol; Reduced riboflavin; 5-Amino-6-(5'-phosphoribosylamino)uracil; 2,5-Diamino-6-(5-phospho-D-ribosylamino)pyrimidin-4(3H)-one; FADH2; Prenol; Lumichrome; Reduced FMN; Dimethylbenzimidazole; 6,7-Dimethyl-8-(D-ribityl)lumazine; 5-Amino-6-(5'-phospho-D-ribitylamino)uracil; 5-Amino-6-(1-D-ribitylamino)uracil; 7-Hydroxy-6-methyl-8-ribityllumazine; L-3,4-Dihydroxybutan-2-one 4-phosphate; 2-Amino-5-formylamino-6-(5-phospho-D-ribosylamino)pyrimidin-4(3H)-one; 2,5-Diamino-6-(5-phospho-D-ribitylamino)pyrimidin-4(3H)-one; Dimethylallyl phosphate; Prenylated FMNH2

This pathway is Riboflavin metabolism - Mycolicibacterium aurum.
KEGG pathway mauu00740
Class: Metabolism > Metabolism of cofactors and vitamins

[Related pathways]
Pentose phosphate pathway; Pentose and glucuronate interconversions; Purine metabolism; Porphyrin metabolism; Terpenoid backbone biosynthesis
